Phenylpropanoid biosynthesis in Arthroderma benhamiae (strain ATCC MYA-4681 / CBS 112371)
Subsystem of Path2Models BMID000000141028, a genome-scale metabolic model of Arthroderma benhamiae (strain ATCC MYA-4681 / CBS 112371). It holds 1 reaction and 2 genes.
The model assigns no subsystems; reactions are grouped by the KEGG pathway of their KEGG reaction, so a group may be only a fragment of its pathway. Arrows are two-way because the pipeline did not curate directions.

reaction | equation | compartment | EC | gene rule | PMID
beta-D-Glucosyl-2-coumarinate glucohydrolase | H2O + cis-beta-D-glucosyl-2-hydroxycinnamate ⇌ cis-2-coumarate + D-glucopyranose | intracellular | 3.2.1.21 | ARB_05654 or ARB_07634 | -

Genes: ARB_05654, ARB_07634